Organism: Acinetobacter schindleri NIPH 900. Proteins placed by automatic annotation (unreviewed entries).

Sub-pathway: 2-amino-4-hydroxy-6-hydroxymethyl-7,8-dihydropteridine diphosphate from 7,8-dihydroneopterin triphosphate
Step 3 of 4: dihydroneopterin aldolase (EC 4.1.2.25). Genes: F965_02143 (N8WL17)
  7,8-dihydroneopterin = 6-hydroxymethyl-7,8-dihydropterin + glycolaldehyde [RHEA:10540]

Sub-pathway: 7,8-dihydrofolate from 2-amino-4-hydroxy-6-hydroxymethyl-7,8-dihydropteridine diphosphate and 4-aminobenzoate
Step 1 of 2: dihydropteroate synthase (EC 2.5.1.15). Genes: F965_01718 (N8Y1A8)
  (7,8-dihydropterin-6-yl)methyl diphosphate + 4-aminobenzoate = 7,8-dihydropteroate + diphosphate [RHEA:19949]
Step 2 of 2: tetrahydrofolate synthase (EC 6.3.2.17); dihydrofolate synthase (EC 6.3.2.12). Genes: F965_02290 (N8XYY2)
  (6S)-5,6,7,8-tetrahydrofolyl-(gamma-L-Glu)(n) + L-glutamate + ATP = (6S)-5,6,7,8-tetrahydrofolyl-(gamma-L-Glu)(n+1) + ADP + phosphate + H(+) [RHEA:10580]
  7,8-dihydropteroate + L-glutamate + ATP = 7,8-dihydrofolate + ADP + phosphate + H(+) [RHEA:23584]
  (6R)-5,10-methylenetetrahydrofolyl-(gamma-L-Glu)(n) + L-glutamate + ATP = (6R)-5,10-methylenetetrahydrofolyl-(gamma-L-Glu)(n+1) + ADP + phosphate + H(+) [RHEA:51912]
  10-formyltetrahydrofolyl-(gamma-L-Glu)(n) + L-glutamate + ATP = 10-formyltetrahydrofolyl-(gamma-L-Glu)(n+1) + ADP + phosphate + H(+) [RHEA:51904]

Sub-pathway: 5,6,7,8-tetrahydrofolate from 7,8-dihydrofolate
Step 1 of 1: dihydrofolate reductase (EC 1.5.1.3). Genes: F965_00840 (N8WNR1)
  (6S)-5,6,7,8-tetrahydrofolate + NADP(+) = 7,8-dihydrofolate + NADPH + H(+) [RHEA:15009]

Not placed at a step:
Other members. Genes: F965_02144 (N8XZG6), F965_00758 (N8Y2Z2)

Pathway: tetrahydrofolate biosynthesis (cofactor biosynthesis) in Acinetobacter schindleri NIPH 900.
